Pentose phosphate pathway in Vaginimicrobium propionicum Marseille-P3275T

Genome GCF_900155645.1 (Actinomycetota); 6 of 8 orthologous groups present.

- Pgl, 6-phosphogluconolactonase (COG0363; EC 3.1.1.31): CZ356_RS04470 (WP_083655372.1, 250 aa), CZ356_RS06575 (WP_076389206.1, 261 aa)
  6-phospho-D-glucono-1,5-lactone + H2O = 6-phospho-D-gluconate + H(+)
- Gnd, 6-phosphogluconate dehydrogenase (COG0362; EC 1.1.1.44): CZ356_RS03830 (WP_076388779.1, 484 aa)
  6-phospho-D-gluconate + NADP(+) = D-ribulose 5-phosphate + CO2 + NADPH
- Rpe, Ribulose-5-phosphate 3-epimerase (COG0036; EC 5.1.3.1): CZ356_RS02090 (WP_076388314.1, 219 aa)
  D-ribulose 5-phosphate = D-xylulose 5-phosphate
- RpiB, Ribose 5-phosphate isomerase B (COG0698; EC 5.3.1.6): CZ356_RS01125 (WP_076387997.1, 150 aa), CZ356_RS06150 (WP_076389143.1, 144 aa)
  aldehydo-D-ribose 5-phosphate = D-ribulose 5-phosphate
- TktA, Transketolase (COG0021; EC 2.2.1.1): CZ356_RS00400 (WP_076387754.1, 655 aa), CZ356_RS09005 (WP_076389608.1, 684 aa)
  D-sedoheptulose 7-phosphate + D-glyceraldehyde 3-phosphate = aldehydo-D-ribose 5-phosphate + D-xylulose 5-phosphate
- TalB, Transaldolase (COG0176; EC 2.2.1.2): CZ356_RS00765 (WP_076387871.1, 223 aa), CZ356_RS04465 (WP_076388887.1, 367 aa)
  D-sedoheptulose 7-phosphate + D-glyceraldehyde 3-phosphate = D-erythrose 4-phosphate + beta-D-fructose 6-phosphate
Not found in this genome: Zwf (COG0364), RpiA (COG0120)
